Organism: Marinomonas aquiplantarum. Proteins placed by automatic annotation (unreviewed entries).

Sub-pathway: 3-deoxy-D-manno-octulosonate from D-ribulose 5-phosphate
Step 2 of 3: 3-deoxy-8-phosphooctulonate synthase (EC 2.5.1.55). Genes: kdsA (DFP76_102347, A0A366D4Q7)
  D-arabinose 5-phosphate + phosphoenolpyruvate + H2O = 3-deoxy-alpha-D-manno-2-octulosonate-8-phosphate + phosphate [RHEA:14053]

Pathway: 3-deoxy-D-manno-octulosonate biosynthesis (carbohydrate biosynthesis) in Marinomonas aquiplantarum.
